DTDP-L-rhamnose biosynthesis in Flavobacterium crocinum

Class: Carbohydrate biosynthesis. Proteins placed by automatic annotation (unreviewed entries).

Member: dTDP-4-dehydrorhamnose 3,5-epimerase (EC 5.1.3.13). Genes: rfbC (HYN56_01725, A0A2S1YG35)
  dTDP-4-dehydro-6-deoxy-alpha-D-glucose = dTDP-4-dehydro-beta-L-rhamnose [RHEA:16969]
Member: dTDP-4-dehydrorhamnose reductase (EC 1.1.1.133). Genes: rfbD (HYN56_01720, A0A2S1YG41)
  dTDP-beta-L-rhamnose + NADP(+) = dTDP-4-dehydro-beta-L-rhamnose + NADPH + H(+) [RHEA:21796]
